Organism: Acidithiobacillus caldus ATCC 51756. Proteins placed by automatic annotation (unreviewed entries).

Other members. Genes: Acaty_c2080 (A0A060A0Z7)

Pathway: hopanoid biosynthesis (secondary metabolite biosynthesis) in Acidithiobacillus caldus ATCC 51756.
